EMBL GEMs Paeniglutamicibacter antarcticus W2: Membrane Lipid Metabolism
Organism: Paeniglutamicibacter antarcticus W2
51 reactions and 25 genes.
The model file names no subsystems; reactions are grouped by the subsystem or pathway that their identifiers have in BiGG, VMH, KEGG or MetaCyc, so a group may be only a fragment of its pathway.

1. Acyl-CoA dehydrogenase (butanoyl-CoA), EC 1.3.99.3
   Butanoyl-CoA + FAD <=> Crotonoyl-CoA + FADH2  (cytosol)
   Genes: WP_068732790.1 or WP_068733126.1 or WP_068733766.1

2. 3-hydroxyacyl-CoA dehydratase (3-hydroxybutanoyl-CoA), EC 4.2.1.55
   (S)-3-Hydroxybutanoyl-CoA <=> Crotonoyl-CoA + H2O  (cytosol)
   Genes: WP_068735073.1 or WP_068735497.1 or WP_068736240.1 or WP_068737332.1 or WP_068737410.1

3. Acyl-CoA dehydrogenase (hexanoyl-CoA), EC 1.3.99.3
   FAD + Hexanoyl-CoA (n-C6:0CoA) <=> FADH2 + Trans-Hex-2-enoyl-CoA  (cytosol)
   Genes: WP_068732790.1 or WP_068733126.1 or WP_068733766.1

4. 3-hydroxyacyl-CoA dehydratase (3-hydroxyhexanoyl-CoA), EC 4.2.1.74
   (S)-3-Hydroxyhexanoyl-CoA <=> H2O + Trans-Hex-2-enoyl-CoA  (cytosol)
   Genes: WP_068735073.1 or WP_068735497.1 or WP_068736240.1 or WP_068737332.1 or WP_068737410.1

5. Acyl-CoA dehydrogenase (octanoyl-CoA), EC 1.3.99.3
   FAD + Octanoyl-CoA (n-C8:0CoA) <=> FADH2 + Trans-Oct-2-enoyl-CoA  (cytosol)
   Genes: WP_068732790.1 or WP_068733126.1

6. 3-hydroxyacyl-CoA dehydratase (3-hydroxyoctanoyl-CoA), EC 4.2.1.74
   (S)-3-Hydroxyoctanoyl-CoA <=> H2O + Trans-Oct-2-enoyl-CoA  (cytosol)
   Genes: WP_068735073.1 or WP_068735497.1 or WP_068736240.1 or WP_068737332.1 or WP_068737410.1

7. Acyl-CoA dehydrogenase (dodecanoyl-CoA), EC 1.3.99.3
   Dodecanoyl-CoA (n-C12:0CoA) + FAD => Trans-Dodec-2-enoyl-CoA + FADH2  (cytosol)
   Genes: WP_068732790.1 or WP_068733126.1

8. 3-hydroxyacyl-CoA dehydratase (3-hydroxydodecanoyl-CoA), EC 4.2.1.74
   (S)-3-Hydroxydodecanoyl-CoA <=> Trans-Dodec-2-enoyl-CoA + H2O  (cytosol)
   Genes: WP_068735073.1 or WP_068735497.1 or WP_068736240.1 or WP_068737332.1 or WP_068737410.1

9. Acyl-CoA dehydrogenase (tetradecanoyl-CoA), EC 1.3.99.3
   FAD + Tetradecanoyl-CoA (n-C14:0CoA) <=> FADH2 + Trans-Tetradec-2-enoyl-CoA  (cytosol)
   Genes: WP_068732790.1 or WP_068733126.1

10. 3-cis-2-trans-enoyl-CoA isomerase, EC 5.3.3.8
   Tetradecenoyl-CoA (n-C14:1CoA) <=> Trans-Tetradec-2-enoyl-CoA  (cytosol)
   Genes: WP_068735073.1 or WP_068735497.1 or WP_068736240.1 or WP_068737332.1

11. 3-hydroxyacyl-CoA dehydratase (3-hydroxytetradecanoyl-CoA), EC 4.2.1.74
   (S)-3-Hydroxytetradecanoyl-CoA <=> H2O + Trans-Tetradec-2-enoyl-CoA  (cytosol)
   Genes: WP_068735073.1 or WP_068735497.1 or WP_068736240.1 or WP_068737332.1 or WP_068737410.1

12. Acyl-CoA dehydrogenase (octadecanoyl-CoA)
   FAD + Stearoyl-CoA (n-C18:0CoA) <=> FADH2 + Trans-Octadec-2-enoyl-CoA  (cytosol)
   Genes: WP_068732790.1 or WP_068733126.1

13. 3-cis-2-trans-enoyl-CoA isomerase, EC 5.3.3.8
   Octadecenoyl-CoA (n-C18:1CoA) <=> Trans-Octadec-2-enoyl-CoA  (cytosol)
   Genes: WP_068735073.1 or WP_068735497.1 or WP_068736240.1 or WP_068737332.1

14. 3-hydroxyacyl-CoA dehydratase (3-hydroxyoctadecanoyl-CoA), EC 4.2.1.134
   (S)-3-Hydroxyoctadecanoyl-CoA <=> H2O + Trans-Octadec-2-enoyl-CoA  (cytosol)
   Genes: WP_068735073.1 or WP_068735497.1 or WP_068736240.1 or WP_068737332.1

15. 3-cis-2-trans-enoyl-CoA isomerase, EC 5.3.3.8
   Hexadecenoyl-CoA (n-C16:1CoA) <=> Trans-Hexadec-2-enoyl-CoA  (cytosol)
   Genes: WP_068735073.1 or WP_068735497.1 or WP_068736240.1 or WP_068737332.1

16. Acyl-CoA dehydrogenase (hexadecanoyl-CoA), EC 1.3.99.3
   FAD + Palmitoyl-CoA (n-C16:0CoA) <=> FADH2 + Trans-Hexadec-2-enoyl-CoA  (cytosol)
   Genes: WP_068732790.1 or WP_068733126.1

17. 3-hydroxyacyl-CoA dehydratase (3-hydroxyhexadecanoyl-CoA), EC 4.2.1.74
   (S)-3-Hydroxyhexadecanoyl-CoA <=> H2O + Trans-Hexadec-2-enoyl-CoA  (cytosol)
   Genes: WP_068735073.1 or WP_068735497.1 or WP_068736240.1 or WP_068737332.1 or WP_068737410.1

18. Acetyl-CoA C-acetyltransferase, EC 2.3.1.9
   2 Acetyl-CoA <=> Acetoacetyl-CoA + CoA  (cytosol)
   Genes: WP_068731489.1 or WP_068732325.1 or WP_068734221.1 or WP_068736234.1 or WP_068737412.1

19. 3-hydroxyacyl-CoA dehydrogenase (acetoacetyl-CoA), EC 1.1.1.35
   Acetoacetyl-CoA + H+ + NADH <=> (S)-3-Hydroxybutanoyl-CoA + NAD+  (cytosol)
   Genes: WP_068734853.1 or WP_068736240.1 or WP_068737408.1

20. 3-hydroxyacyl-CoA dehydrogenase (acetoacetyl-CoA), EC 1.1.1.35
   (S)-3-Hydroxybutanoyl-CoA + NAD+ => Acetoacetyl-CoA + H+ + NADH  (cytosol)
   Genes: WP_068736240.1 or WP_068737190.1

21. 3-ketoacyl-CoA thiolase, EC 2.3.1.9
   Acetoacetyl-CoA + CoA => 2 Acetyl-CoA  (cytosol)
   Genes: WP_068732325.1 or WP_068736234.1

22. Acetyl-CoA C-acyltransferase (butanoyl-CoA) (r), EC 2.3.1.9
   Acetyl-CoA + Butanoyl-CoA <=> 3-Oxohexanoyl-CoA + CoA  (cytosol)
   Genes: WP_068732325.1 or WP_068736234.1

23. 3-hydroxyacyl-CoA dehydrogenase (3-oxohexanoyl-CoA), EC 1.1.1.35
   3-Oxohexanoyl-CoA + H+ + NADH <=> (S)-3-Hydroxyhexanoyl-CoA + NAD+  (cytosol)
   Genes: WP_068734853.1 or WP_068736240.1 or WP_068737408.1

24. 3-hydroxyacyl-CoA dehydrogenase (3-oxohexanoyl-CoA), EC 1.1.1.35
   (S)-3-Hydroxyhexanoyl-CoA + NAD+ => 3-Oxohexanoyl-CoA + H+ + NADH  (cytosol)
   Genes: WP_068736240.1 or WP_068737190.1

25. Acetyl-CoA C-acyltransferase (hexanoyl-CoA) (r), EC 2.3.1.9
   Acetyl-CoA + Hexanoyl-CoA (n-C6:0CoA) <=> 3-Oxooctanoyl-CoA + CoA  (cytosol)
   Genes: WP_068732325.1 or WP_068736234.1

26. 3-hydroxyacyl-CoA dehydrogenase (3-oxooctanoyl-CoA), EC 1.1.1.35
   3-Oxooctanoyl-CoA + H+ + NADH <=> (S)-3-Hydroxyoctanoyl-CoA + NAD+  (cytosol)
   Genes: WP_068734853.1 or WP_068736240.1 or WP_068737408.1

27. 3-hydroxyacyl-CoA dehydrogenase (3-oxooctanoyl-CoA), EC 1.1.1.35
   (S)-3-Hydroxyoctanoyl-CoA + NAD+ => 3-Oxooctanoyl-CoA + H+ + NADH  (cytosol)
   Genes: WP_068736240.1 or WP_068737190.1

28. Acetyl-CoA C-acyltransferase (octanoyl-CoA) (r), EC 2.3.1.9
   Acetyl-CoA + Octanoyl-CoA (n-C8:0CoA) <=> 3-Oxodecanoyl-CoA + CoA  (cytosol)
   Genes: WP_068732325.1 or WP_068736234.1

29. 3-hydroxyacyl-CoA dehydrogenase (3-oxodecanoyl-CoA), EC 1.1.1.35
   3-Oxodecanoyl-CoA + H+ + NADH <=> (S)-3-Hydroxydecanoyl-CoA + NAD+  (cytosol)
   Genes: WP_068734853.1 or WP_068736240.1 or WP_068737408.1

30. 3-hydroxyacyl-CoA dehydratase (3-hydroxydecanoyl-CoA), EC 4.2.1.74
   (S)-3-Hydroxydecanoyl-CoA <=> Trans-Dec-2-enoyl-CoA + H2O  (cytosol)
   Genes: WP_068735073.1 or WP_068735497.1 or WP_068736240.1 or WP_068737332.1 or WP_068737410.1

31. Acyl-CoA dehydrogenase (decanoyl-CoA), EC 1.3.99.3
   Decanoyl-CoA (n-C10:0CoA) + FAD <=> Trans-Dec-2-enoyl-CoA + FADH2  (cytosol)
   Genes: WP_068732790.1 or WP_068733126.1

32. 3-hydroxyacyl-CoA dehydrogenase (3-oxodecanoyl-CoA), EC 1.1.1.35
   (S)-3-Hydroxydecanoyl-CoA + NAD+ => 3-Oxodecanoyl-CoA + H+ + NADH  (cytosol)
   Genes: WP_068736240.1 or WP_068737190.1

33. Acetyl-CoA C-acyltransferase (dodecanoyl-CoA) (r), EC 2.3.1.9
   Acetyl-CoA + Dodecanoyl-CoA (n-C12:0CoA) <=> 3-Oxotetradecanoyl-CoA + CoA  (cytosol)
   Genes: WP_068732325.1 or WP_068736234.1

34. 3-hydroxyacyl-CoA dehydrogenase (3-oxotetradecanoyl-CoA), EC 1.1.1.35
   3-Oxotetradecanoyl-CoA + H+ + NADH <=> (S)-3-Hydroxytetradecanoyl-CoA + NAD+  (cytosol)
   Genes: WP_068734853.1 or WP_068736240.1 or WP_068737408.1

35. 3-hydroxyacyl-CoA dehydrogenase (3-oxotetradecanoyl-CoA), EC 1.1.1.35
   (S)-3-Hydroxytetradecanoyl-CoA + NAD+ => 3-Oxotetradecanoyl-CoA + H+ + NADH  (cytosol)
   Genes: WP_068736240.1 or WP_068737190.1

36. Acetyl-CoA C-acyltransferase (tetradecanoyl-CoA) (r), EC 2.3.1.9
   Acetyl-CoA + Tetradecanoyl-CoA (n-C14:0CoA) <=> 3-Oxohexadecanoyl-CoA + CoA  (cytosol)
   Genes: WP_068732325.1 or WP_068736234.1

37. 3-hydroxyacyl-CoA dehydrogenase (3-oxohexadecanoyl-CoA), EC 1.1.1.35
   3-Oxohexadecanoyl-CoA + H+ + NADH <=> (S)-3-Hydroxyhexadecanoyl-CoA + NAD+  (cytosol)
   Genes: WP_068734853.1 or WP_068736240.1 or WP_068737408.1

38. 3-hydroxyacyl-CoA dehydrogenase (3-oxohexadecanoyl-CoA), EC 1.1.1.35
   (S)-3-Hydroxyhexadecanoyl-CoA + NAD+ => 3-Oxohexadecanoyl-CoA + H+ + NADH  (cytosol)
   Genes: WP_068736240.1 or WP_068737190.1

39. Acetyl-CoA acyltransferase (hexadecanoyl-CoA), (r)
   3-Oxooctadecanoyl-CoA + CoA <=> Acetyl-CoA + Palmitoyl-CoA (n-C16:0CoA)  (cytosol)
   Genes: WP_068732325.1 or WP_068736234.1

40. Acetyl-CoA carboxylase, EC 6.4.1.2
   Acetyl-CoA + ATP + Bicarbonate => ADP + H+ + Malonyl-CoA + Phosphate  (cytosol)
   Genes: WP_068731932.1 and WP_068738719.1

41. Malonyl-CoA-ACP transacylase, EC 2.3.1.86
   Acyl carrier protein + Malonyl-CoA <=> CoA + Malonyl-[acyl-carrier protein]  (cytosol)
   Genes: WP_068733187.1

42. Beta-ketoacyl-ACP synthase, EC 2.3.1.86
   Acetyl-ACP + H+ + Malonyl-[acyl-carrier protein] => Acyl carrier protein + Acetoacetyl-ACP + CO2  (cytosol)
   Genes: WP_068733193.1 or WP_068737988.1 or (WP_068733193.1 and WP_084382212.1)

43. Acetyl-CoA ACP transacylase, EC 2.3.1.86
   Acyl carrier protein + Acetyl-CoA <=> Acetyl-ACP + CoA  (cytosol)
   Genes: WP_068737988.1 or WP_084382212.1 or (WP_068733191.1 and WP_068737988.1)

44. Beta-ketoacyl-ACP synthase (2), EC 2.3.1.180
   Acetyl-CoA + H+ + Malonyl-[acyl-carrier protein] => Acetoacetyl-ACP + CO2 + CoA  (cytosol)
   Genes: WP_068737988.1 or (WP_068733193.1 and WP_084382212.1)

45. 3-hydroxy-myristoyl-ACP synthesis
   Dodecanoyl-ACP (n-C12:0ACP) + 2 H+ + Malonyl-[acyl-carrier protein] + NADPH => (R)-3-Hydroxytetradecanoyl-[acyl-carrier protein] + Acyl carrier protein + CO2 + NADP+  (cytosol)
   Genes: (WP_068733193.1 and WP_068733201.1 and WP_084382212.1) or (WP_068733193.1 and WP_084382150.1 and WP_084382212.1)

46. Malonyl-ACP decarboxylase, EC 4.1.1.87
   H+ + Malonyl-[acyl-carrier protein] => Acetyl-ACP + CO2  (cytosol)
   Genes: WP_068733193.1 or WP_068737988.1

47. Acetyl-CoA C-acyltransferase (decanoyl-CoA) (r), EC 2.3.1.9
   3-Oxododecanoyl-CoA + CoA => Acetyl-CoA + Decanoyl-CoA (n-C10:0CoA)  (cytosol)
   Genes: WP_068732325.1 or WP_068736234.1

48. 3-hydroxyacyl-CoA dehydrogenase (3-oxododecanoyl-CoA), EC 1.1.1.35
   3-Oxododecanoyl-CoA + H+ + NADH <=> (S)-3-Hydroxydodecanoyl-CoA + NAD+  (cytosol)
   Genes: WP_068734853.1 or WP_068736240.1 or WP_068737408.1

49. 3-hydroxyacyl-CoA dehydrogenase (3-oxododecanoyl-CoA), EC 1.1.1.35
   (S)-3-Hydroxydodecanoyl-CoA + NAD+ => 3-Oxododecanoyl-CoA + H+ + NADH  (cytosol)
   Genes: WP_068736240.1 or WP_068737190.1

50. 3-hydroxyacyl-CoA dehydrogenase (3-oxooctadecanoyl-CoA), peroxisomal, EC 1.1.1.35
   3-Oxooctadecanoyl-CoA + H+ + NADH <=> (S)-3-Hydroxyoctadecanoyl-CoA + NAD+  (cytosol)
   Genes: WP_068734853.1 or WP_068736240.1 or WP_068737408.1

51. 3-hydroxyacyl-CoA dehydrogenase (3-oxooctadecanoyl-CoA), EC 1.1.1.35
   (S)-3-Hydroxyoctadecanoyl-CoA + NAD+ => 3-Oxooctadecanoyl-CoA + H+ + NADH  (cytosol)
   Genes: WP_068736240.1